Organism: Mus musculus (translated from human by orthology)

Regulation collected from pathway and interaction resources:
- Signalling regulators without a cited paper, each activates [this gene product]: Cdc42bpa, Ppp1r12a, Rock1, Rock2 [Wang]
- Yy1 (Transcriptional repressor protein YY1) represses transcription of [this gene product] [ExTRI, NTNU.Curated; PMID 12754214, 15367688, 15567155]
- Ar (Androgen receptor) regulates transcription of [this gene product] [HTRIdb; PMID 20610535]
- Binding partners, no direction known: Lsm7 [HPRD, SPIKE; PMID 15231747, 17145710]

Target: Myh13
Identifier: B1AR69